L-serine biosynthesis in Flammeovirga pectinis

Class: Amino-acid biosynthesis. Proteins placed by automatic annotation (unreviewed entries).

Sub-pathway: L-serine from 3-phospho-D-glycerate
Step 1 of 3: phosphoglycerate dehydrogenase (EC 1.1.1.95); 2-oxoglutarate reductase (EC 1.1.1.399). Genes: EI427_10110 (A0A3Q9FR22)
  (2R)-3-phosphoglycerate + NAD(+) = 3-phosphooxypyruvate + NADH + H(+) [RHEA:12641]
  (R)-2-hydroxyglutarate + NAD(+) = 2-oxoglutarate + NADH + H(+) [RHEA:49612]
Step 2 of 3: phosphoserine transaminase (EC 2.6.1.52). Genes: EI427_09180 (A0A3Q9FN00)
  O-phospho-L-serine + 2-oxoglutarate = 3-phosphooxypyruvate + L-glutamate [RHEA:14329]
  4-(phosphooxy)-L-threonine + 2-oxoglutarate = (R)-3-hydroxy-2-oxo-4-phosphooxybutanoate + L-glutamate [RHEA:16573]
